Organism: Sorghum bicolor
Source: MapMan bin assignment (PLAZA 5.0)

Genes assigned to this bin (1):
- LOC8082012 (UDP-glycosyltransferase TURAN)

MapMan bin: Protein modification > glycosylation > N-linked glycosylation > dolichol-phosphate-linked oligosaccharide precursor assembly > beta-1,4-mannosyl-transferase (ALG1)
Identifier: 18.1.1.4.3
Parent bin: Protein modification > glycosylation > N-linked glycosylation > dolichol-phosphate-linked oligosaccharide precursor assembly
